NAD/NADH phosphorylation and dephosphorylation

Organism: Sphagnum fallax
Source: SfallaxCyc enzyme list, placed on PMN pathways by enzyme name (computationally predicted pathway/genome database)

Reactions in order:
1. NAD+ + NADPH <=> NADH + NADP+ (EC 1.6.1.2, 1.6.1.1, 1.6.1.3; PYRNUTRANSHYDROGEN-RXN)
   enzyme: pyridine nucleotide transhydrogenase, encoded by Sphfalx08G108900, Sphfalx11G103600
   follows step 3
2. NAD+ + ATP => H+ + NADP+ + ADP (EC 2.7.1, 2.7.1.23; NAD-KIN-RXN)
   enzyme: NAD kinase, encoded by Sphfalx13G002500, Sphfalx13G071300, Sphfalx04G105800
   follows step 3
3. NADP+ + H2O => NAD+ + phosphate (EC 3.1.3.108; RXN-5822; location: periplasm (sensu Gram-negative Bacteria), cytosol)
   no enzyme is linked to this step in the database
   follows step 1
4. 4 H+ [out] + NAD+ [in] + a ubiquinol <=> 5 H+ [in] + NADH [in] + a ubiquinone (EC 7.1.1.2; NADH-DEHYDROG-A-RXN; location: inner membrane (sensu Gram-negative Bacteria))
   enzyme: NADH:ubiquinone oxidoreductase, encoded by Sphfalx06G043000, Sphfalx01G030400, Sphfalx15G001400, Sphfalx01G202100, Sphfalx08G057700, Sphfalx02G069200, Sphfalx09G053800, Sphfalx10G061800, Sphfalx10G075100, Sphfalx17G075700
   enzyme: NADH:ubiquinone oxidoreductase (H+-transporting), encoded by Sphfalx12G110700, Sphfalx01G000300, Sphfalx01G000700, Sphfalx13G025900, Sphfalx01G000800, Sphfalx05G109700, Sphfalx01G019100, Sphfalx06G082800, Sphfalx13G054100, Sphfalx05G134700, Sphfalx05G134900, Sphfalx05G135300, Sphfalx05G135700, Sphfalx01G049800, Sphfalx06G107400, Sphfalx13G082900, Sphfalx13G096400, Sphfalx13G110200, Sphfalx14G012800, Sphfalx07G012400, Sphfalx14G041400, Sphfalx14G081400, Sphfalx14G100700, Sphfalx01G125800, Sphfalx01G130500, Sphfalx15G009500, Sphfalx15G009900, Sphfalx15G014900, Sphfalx07G051900, Sphfalx15G022800, Sphfalx15G028400, Sphfalx07G061000, Sphfalx01G151500, Sphfalx15G062300, Sphfalx07G081600, Sphfalx01G171700, Sphfalx15G081800, Sphfalx15G082300, Sphfalx15G088000, Sphfalx15G103600, Sphfalx16G079600, Sphfalx16G053400, Sphfalx02G022700, Sphfalx02G035100, Sphfalx02G035300, Sphfalx08G062600, Sphfalx02G066800, Sphfalx08G097000, Sphfalx02G177500, Sphfalx09G037300, Sphfalx09G046400, Sphfalx03G014000, Sphfalx03G014800, Sphfalx09G098700, Sphfalx03G034500, Sphfalx17G011000, Sphfalx17G048100, Sphfalx17G048600, Sphfalx14G012900, Sphfalx03G130600, Sphfalx03G133000, Sphfalx03G140800, Sphfalx10G072600, Sphfalx03G142000, Sphfalx17G067700, Sphfalx04G060500, Sphfalx11G044800, Sphfalx11G045800, Sphfalx11G057400, Sphfalx11G057500, Sphfalx18G064100, Sphfalx18G064400, Sphfalx04G113200, Sphfalx04G121300, Sphfalx19G009300, Sphfalx19G011700, Sphfalx19G015100, Sphfalx19G018900, Sphfalx19G047800, Sphfalx12G026200, Sphfalx12G060000, Sphfalx19G091000, Sphfalx20G010900, Sphfalx12G077500
5. NADH + ATP => H+ + NADPH + ADP (EC 2.7.1, 2.7.1.86; NADH-KINASE-RXN)
   no enzyme is linked to this step in the database
   follows step 6
6. NADPH + H2O => NADH + phosphate (EC 3.1.3; RXN-7703)
   no enzyme is linked to this step in the database
   follows step 4

Genes (99): Sphfalx08G108900, Sphfalx11G103600, Sphfalx13G002500, Sphfalx13G071300, Sphfalx04G105800, Sphfalx06G043000, Sphfalx12G110700, Sphfalx01G000300, Sphfalx01G000700, Sphfalx13G025900, Sphfalx01G000800, Sphfalx05G109700, Sphfalx01G019100, Sphfalx06G082800, Sphfalx01G030400, Sphfalx13G054100, Sphfalx05G134700, Sphfalx05G134900, Sphfalx05G135300, Sphfalx05G135700, Sphfalx01G049800, Sphfalx06G107400, Sphfalx13G082900, Sphfalx13G096400, Sphfalx13G110200, Sphfalx14G012800, Sphfalx07G012400, Sphfalx14G041400, Sphfalx14G081400, Sphfalx14G100700, Sphfalx01G125800, Sphfalx15G001400, Sphfalx01G130500, Sphfalx15G009500, Sphfalx15G009900, Sphfalx15G014900, Sphfalx07G051900, Sphfalx15G022800, Sphfalx15G028400, Sphfalx07G061000, Sphfalx01G151500, Sphfalx15G062300, Sphfalx07G081600, Sphfalx01G171700, Sphfalx15G081800, Sphfalx15G082300, Sphfalx15G088000, Sphfalx15G103600, Sphfalx01G202100, Sphfalx16G079600, Sphfalx16G053400, Sphfalx02G022700, Sphfalx02G035100, Sphfalx02G035300, Sphfalx08G057700, Sphfalx08G062600, Sphfalx02G066800, Sphfalx02G069200, Sphfalx08G097000, Sphfalx02G177500, Sphfalx09G037300, Sphfalx09G046400, Sphfalx09G053800, Sphfalx03G014000, Sphfalx03G014800, Sphfalx09G098700, Sphfalx03G034500, Sphfalx17G011000, Sphfalx10G061800, Sphfalx17G048100, Sphfalx17G048600, Sphfalx14G012900, Sphfalx03G130600, Sphfalx03G133000, Sphfalx03G140800, Sphfalx10G072600, Sphfalx03G142000, Sphfalx10G075100, Sphfalx17G067700, Sphfalx17G075700, Sphfalx04G060500, Sphfalx11G044800, Sphfalx11G045800, Sphfalx11G057400, Sphfalx11G057500, Sphfalx18G064100, Sphfalx18G064400, Sphfalx04G113200, Sphfalx04G121300, Sphfalx19G009300, Sphfalx19G011700, Sphfalx19G015100, Sphfalx19G018900, Sphfalx19G047800, Sphfalx12G026200, Sphfalx12G060000, Sphfalx19G091000, Sphfalx20G010900, Sphfalx12G077500

Identifier: PWY-5083
Pathway class: NAD Metabolism
Linked pathways: NAD+ -> NAD de novo biosynthesis I (from aspartate)
Evidence in the reference record: computational

Summary (from the reference record of this pathway):
General Background The pyridine nucleotides coenzymes NAD and NADP are omnipresent in all living organisms and are involved in a vast amount of reactions with an enormous variety of corresponding enzymes (>17% of all classified enzymes). The majority of these enzymes exhibit absolute stereospecificity, and use the coenzymes as acceptors for a hydride ion (H-) or an equivalent thereof originating from the reaction substrate. In most cases there is a specific interaction between the enzyme and the coenzyme, causing a change in the coenzyme stereochemistry. Based on this fact the pyridine nucleotide coenzymes are sometimes referred to as "cosubstrates" [PMID 3157549]. The dynamics and regulative aspects of both phosphorylation and desphosphorylation of NAD and NADH are not well understood. Whereas the importance of e.g. NAD(H) and NADP(H) is obvious through their close involvement in energy metabolism and reductive biosynthesis, their interconversion and the role of some of the participating enzymes requires further research. About This Pathway NAD kinases are found in all organisms indicating a crucial role for this enzyme. The enzymes have been discussed in the context of maintaining a physiological balance of reactive oxygen species (ROS) generated in mitochondria [PMID 15247403], where significant changes in the NADP+/NAD+ ratio arte observed upon oxidative stress [PMID 11337409]. On the other side a novel NADH kinase has been identified in Arabidopsis which is not associated with mitochondria and related metabolic processes. This NADH kinase has been discussed in connection with an increased metabolic flexibility of nicotinamide metabolism by uncoupling NADP+ synthesis from the redox status of the corresponding pool. However, further research is required to precisely describe its physiological role in the cell [PMID 15347288]. The interconversion of NAD+ to NAD(H) can be performed by two enzymes that are included in this pathway, the NAD(P) transhydrogenase (E.C. 1.6.1.1) where another pyridine nucleotide redox carrier is the acceptor of the hydride ion [PMID 10548498], and the NADH-ubiquinone oxidoreductase (E.C. 1.6.5.3), (also referred to as complex I), which couples oxidation of NAD(H) to the reduction of ubiquinone (and vice versa) [PMID 12837548]. The hydrolysis of NADP and NADPH in plants is carried out by corresponding phosphatases in dependence on the plant developmental stages and metabolic requirements. The NADP phosphatase activity correlates with the dormancy state of Avena sativa caryopses being involved in the maintenance of steady ratios of NADP and NADPH during seed imbibition, in spite of likewise increased NAD kinase activities [PMID 10944152]. While all of the processes and reactions mentioned so far are universal, the last two enzymes in this pathway have been described only in certain eukaryotic organisms. NADH kinase has been described only in green plants and several yeast species [PMID 15347288, 642063, 642066], and NADPH phosphatase was described only in Zea mays [PMID 16658848].
